Propanoate degradation in Devosia soli

Class: Organic acid metabolism. Proteins placed by automatic annotation (unreviewed entries).

Member: methylisocitrate lyase (EC 4.1.3.30). Genes: GGR20_002684 (A0A7W6INV5)
  (2S,3R)-3-hydroxybutane-1,2,3-tricarboxylate = pyruvate + succinate [RHEA:16809]
